One subsystem of Path2Models BMID000000142265, a genome-scale metabolic model of Clostridium cf. saccharolyticum K10: 2 reactions and 1 gene.
The model assigns no subsystems; reactions are grouped by the KEGG pathway of their KEGG reaction, so a group may be only a fragment of its pathway. Arrows are two-way because the pipeline did not curate directions.

1. L-Phenylalanine:2-oxoglutarate aminotransferase, EC 2.6.1.1, 2.6.1.24, 2.6.1.42, 2.6.1.5, 2.6.1.57, 2.6.1.58, 2.6.1.60, 2.6.1.7, 2.6.1.9
   2-oxoglutarate + L-phenylalanine ⇌ keto-phenylpyruvate + L-glutamate  (intracellular)
   Genes: CLS_03340

2. L-phenylalanine:pyruvate aminotransferase, EC 2.6.1.58
   pyruvate + L-phenylalanine ⇌ keto-phenylpyruvate + L-alanine zwitterion  (intracellular)
   Genes: CLS_03340

Subsystem: Tropane, piperidine and pyridine alkaloid biosynthesis